# Plant hormone signal transduction - Gossypium hirsutum (upland cotton) (part 2 of 3)
KEGG pathway ghi04075
Organism: Gossypium hirsutum (upland cotton) (Eukaryotes > Plants > Eudicots > Mallow family)
Projected from a reference pathway through KEGG orthologs, so not all of it need apply to this organism.

[Genes]
  107951777: indole-3-acetic acid-amido synthetase GH3.6-like [K14487]
  107906072: indole-3-acetic acid-amido synthetase GH3.17-like [K14487]
  107935020: probable indole-3-acetic acid-amido synthetase GH3.1 [K14487]
  107926328: indole-3-acetic acid-amido synthetase GH3.17 [K14487]
  107886821: indole-3-acetic acid-amido synthetase GH3.6-like [K14487]
  107890311: indole-3-acetic acid-amido synthetase GH3.17-like [K14487]
  107902547: indole-3-acetic acid-amido synthetase GH3.17 [K14487]
  107909506: indole-3-acetic acid-amido synthetase GH3.17 [K14487]
  107938368: probable indole-3-acetic acid-amido synthetase GH3.1 [K14487]
  107959427: indole-3-acetic acid-amido synthetase GH3.17 [K14487]
  107959428: indole-3-acetic acid-amido synthetase GH3.17 [K14487]
  107959429: indole-3-acetic acid-amido synthetase GH3.17-like [K14487]
  107886917: indole-3-acetic acid-amido synthetase GH3.6 [K14487]
  107890312: indole-3-acetic acid-amido synthetase GH3.17-like [K14487]
  107924858: indole-3-acetic acid-amido synthetase GH3.17-like [K14487]
  107924874: indole-3-acetic acid-amido synthetase GH3.17 [K14487]
  107917108: probable indole-3-acetic acid-amido synthetase GH3.1 [K14487]
  107918404: indole-3-acetic acid-amido synthetase GH3.17 isoform X1 [K14487]
  107918405: indole-3-acetic acid-amido synthetase GH3.17-like [K14487]
  107920803: probable indole-3-acetic acid-amido synthetase GH3.1 [K14487]
  107950580: indole-3-acetic acid-amido synthetase GH3.17-like [K14487]
  107908866: probable indole-3-acetic acid-amido synthetase GH3.1 [K14487]
  107941902: probable indole-3-acetic acid-amido synthetase GH3.1 [K14487]
  107948669: indole-3-acetic acid-amido synthetase GH3.17-like [K14487]
  107948672: indole-3-acetic acid-amido synthetase GH3.17-like [K14487]
  107922696: probable indole-3-acetic acid-amido synthetase GH3.1 [K14487]
  107918077: indole-3-acetic acid-amido synthetase GH3.6 [K14487]
  107960904: indole-3-acetic acid-amido synthetase GH3.17-like isoform X1 [K14487]
  107960905: indole-3-acetic acid-amido synthetase GH3.17-like [K14487]
  107926146: indole-3-acetic acid-amido synthetase GH3.17-like [K14487]
  107923071: putative indole-3-acetic acid-amido synthetase GH3.9 isoform X1 [K14487]
  107928807: indole-3-acetic acid-amido synthetase GH3.10 [K14487]
  107934422: probable indole-3-acetic acid-amido synthetase GH3.6 [K14487]
  107894308: probable indole-3-acetic acid-amido synthetase GH3.1 [K14487]
  107941290: probable indole-3-acetic acid-amido synthetase GH3.6 [K14487]
  107900296: probable indole-3-acetic acid-amido synthetase GH3.1 [K14487]
  107916581: indole-3-acetic acid-amido synthetase GH3.6 [K14487]
  107903601: indole-3-acetic acid-amido synthetase GH3.17-like [K14487]
  107903608: indole-3-acetic acid-amido synthetase GH3.17 [K14487]
  121223045: probable indole-3-acetic acid-amido synthetase GH3.1 [K14487]
  121225775: indole-3-acetic acid-amido synthetase GH3.10-like [K14487]
  107889383: indole-3-acetic acid-amido synthetase GH3.17-like [K14487]
  107906082: indole-3-acetic acid-amido synthetase GH3.17-like [K14487]
  107951774: indole-3-acetic acid-amido synthetase GH3.6 [K14487]
  107959431: indole-3-acetic acid-amido synthetase GH3.17-like [K14487]
  107960450: indole-3-acetic acid-amido synthetase GH3.17-like [K14487]
  121203137: indole-3-acetic acid-amido synthetase GH3.17-like isoform X1 [K14487]
  121203298: indole-3-acetic acid-amido synthetase GH3.17-like [K14487]
  121203329: indole-3-acetic acid-amido synthetase GH3.17-like [K14487]
  121209753: putative indole-3-acetic acid-amido synthetase GH3.9 isoform X1 [K14487]
  121210093: indole-3-acetic acid-amido synthetase GH3.17-like [K14487]
  121212388: indole-3-acetic acid-amido synthetase GH3.10-like [K14487]
  121213702: indole-3-acetic acid-amido synthetase GH3.10-like [K14487]
  107894594: indole-3-acetic acid-induced protein ARG7-like [K14488]
  107911590: auxin-responsive protein SAUR36-like [K14488]
  107916635: auxin-responsive protein SAUR32-like [K14488]
  107918310: auxin-responsive protein SAUR21-like [K14488]
  107918313: auxin-induced protein X15-like [K14488]
  107918314: auxin-induced protein X15-like [K14488]
  107941745: auxin-responsive protein SAUR36-like [K14488]
  107958237: auxin-responsive protein SAUR50-like [K14488]
  107894599: auxin-responsive protein SAUR21-like [K14488]
  107940722: auxin-responsive protein SAUR50-like [K14488]
  107947198: auxin-responsive protein SAUR32-like [K14488]
  107927830: auxin-induced protein 15A-like [K14488]
  107921149: auxin-responsive protein SAUR71 [K14488]
  107930348: auxin-responsive protein SAUR72-like [K14488]
  107901031: uncharacterized protein LOC107901031 [K14488]
  107948898: auxin-responsive protein SAUR32-like [K14488]
  107937204: auxin-responsive protein SAUR32-like [K14488]
  107896141: auxin-responsive protein SAUR50-like [K14488]
  107928273: auxin-responsive protein SAUR71-like [K14488]
  107961175: auxin-responsive protein SAUR71-like [K14488]
  107894897: auxin-responsive protein SAUR21-like [K14488]
  107946202: auxin-responsive protein SAUR32-like [K14488]
  107927878: auxin-responsive protein SAUR21-like [K14488]
  107927881: auxin-responsive protein SAUR21-like [K14488]
  107909660: auxin-responsive protein SAUR32-like [K14488]
  107948148: auxin-responsive protein SAUR32 [K14488]
  107962186: uncharacterized protein LOC107962186 [K14488]
  107903281: auxin-responsive protein SAUR32-like [K14488]
  107896349: auxin-responsive protein SAUR40-like [K14488]
  107929476: auxin-responsive protein SAUR32-like [K14488]
  107931737: auxin-responsive protein SAUR36-like [K14488]
  107927923: auxin-responsive protein SAUR50 [K14488]
  107909160: auxin-responsive protein SAUR71-like [K14488]
  107902940: auxin-responsive protein SAUR71-like [K14488]
  107907676: auxin-responsive protein SAUR21-like [K14488]
  107947828: auxin-responsive protein SAUR15-like [K14488]
  107935867: auxin-responsive protein SAUR36-like [K14488]
  107892517: auxin-responsive protein SAUR50-like [K14488]
  107945898: auxin-responsive protein SAUR32-like [K14488]
  107893902: auxin-responsive protein SAUR23-like [K14488]
  107893903: auxin-induced protein 15A-like [K14488]
  107893908: auxin-responsive protein SAUR50-like [K14488]
  107893912: auxin-responsive protein SAUR36-like [K14488]
  107890656: auxin-responsive protein SAUR36-like [K14488]
  107903114: auxin-responsive protein SAUR50-like [K14488]
  107903130: auxin-induced protein 6B-like [K14488]
  107905495: indole-3-acetic acid-induced protein ARG7-like [K14488]
  107945607: auxin-responsive protein SAUR36-like [K14488]
  107927972: indole-3-acetic acid-induced protein ARG7-like [K14488]
  107931321: auxin-induced protein 6B-like [K14488]
  107908161: auxin-responsive protein SAUR40-like [K14488]
  107908176: indole-3-acetic acid-induced protein ARG7-like [K14488]
  107957583: auxin-induced protein 6B-like [K14488]
  107963643: auxin-induced protein X10A-like [K14488]
  107925106: auxin-responsive protein SAUR72-like [K14488]
  107919496: auxin-induced protein X15-like [K14488]
  107957925: auxin-induced protein 6B-like [K14488]
  107900838: auxin-responsive protein SAUR36-like [K14488]
  107899462: indole-3-acetic acid-induced protein ARG7-like [K14488]
  107935792: auxin-responsive protein SAUR32-like [K14488]
  107960921: auxin-responsive protein SAUR32-like [K14488]
  107908682: auxin-induced protein 15A-like [K14488]
  107918312: auxin-induced protein 15A-like [K14488]
  107942370: protein SMALL AUXIN UP-REGULATED RNA 10-like [K14488]
  107948376: indole-3-acetic acid-induced protein ARG7-like [K14488]
  107891151: auxin-responsive protein SAUR50-like [K14488]
  107907679: auxin-induced protein X10A-like [K14488]
  107893904: auxin-responsive protein SAUR22-like [K14488]
  107917540: auxin-responsive protein SAUR50-like [K14488]
  107918802: auxin-induced protein 6B-like [K14488]
  107921205: auxin-responsive protein SAUR50-like [K14488]
  107953578: auxin-responsive protein SAUR50-like [K14488]
  107918887: auxin-responsive protein SAUR22-like [K14488]
  107918922: auxin-responsive protein SAUR23-like [K14488]
  107926197: auxin-responsive protein SAUR50-like [K14488]
  107939098: auxin-responsive protein SAUR71-like [K14488]
  107911147: auxin-responsive protein SAUR50-like [K14488]
  107927882: auxin-induced protein 15A-like [K14488]
  107927896: auxin-responsive protein SAUR23-like [K14488]
  107949391: auxin-induced protein X15-like [K14488]
  107927910: indole-3-acetic acid-induced protein ARG7-like [K14488]
  107938128: auxin-responsive protein SAUR50-like [K14488]
  107927973: auxin-responsive protein SAUR50 [K14488]
  107898013: auxin-induced protein X15-like [K14488]
  107902024: auxin-responsive protein SAUR71 [K14488]
  107908156: auxin-responsive protein SAUR23-like [K14488]
  107908157: auxin-induced protein X15-like [K14488]
  107903712: auxin-induced protein 6B-like [K14488]
  107904973: auxin-responsive protein SAUR50-like [K14488]
  107908681: auxin-induced protein 15A-like [K14488]
  107894896: auxin-responsive protein SAUR23-like [K14488]
  107894902: auxin-responsive protein SAUR23-like [K14488]
  107908758: auxin-responsive protein SAUR50-like [K14488]
  107911347: auxin-responsive protein SAUR50-like [K14488]
  107915923: auxin-responsive protein SAUR50-like [K14488]
  107918965: auxin-responsive protein SAUR50 [K14488]
  107911315: auxin-responsive protein SAUR50-like [K14488]
  121217884: auxin-responsive protein SAUR50-like [K14488]
  121218140: auxin-induced protein 6B-like [K14488]
  121224946: auxin-responsive protein SAUR23-like [K14488]
  121225065: auxin-responsive protein SAUR71-like [K14488]
  121230247: auxin-induced protein 6B-like [K14488]
  107918885: auxin-responsive protein SAUR21-like [K14488]
  121203027: auxin-responsive protein SAUR71-like [K14488]
  121212455: auxin-responsive protein SAUR71-like [K14488]
  121213894: auxin-induced protein 6B-like [K14488]
  121214861: auxin-induced protein 15A-like [K14488]
  121214863: indole-3-acetic acid-induced protein ARG7-like [K14488]
  121222355: auxin-induced protein 15A-like [K14488]
  107930335: auxin-binding protein T85 [K27415]
  107919829: receptor-like kinase TMK3 [K00924; EC 2.7.11.1]
  107895301: receptor protein kinase TMK1 [K00924; EC 2.7.11.1]
  107954107: receptor protein kinase TMK1-like [K00924; EC 2.7.11.1]
  107889206: receptor-like kinase TMK3 [K00924; EC 2.7.11.1]
  107914750: receptor-like kinase TMK4 [K00924; EC 2.7.11.1]
  107928179: receptor protein kinase TMK1-like [K00924; EC 2.7.11.1]
  107934465: receptor-like kinase TMK4 [K00924; EC 2.7.11.1]
  107946311: receptor protein kinase TMK1 [K00924; EC 2.7.11.1]
  107918098: receptor protein kinase TMK1-like [K00924; EC 2.7.11.1]
  107927592: receptor-like kinase TMK4 [K00924; EC 2.7.11.1]
  107891186: receptor protein kinase TMK1 isoform X1 [K00924; EC 2.7.11.1]
  107925647: receptor protein kinase TMK1 [K00924; EC 2.7.11.1]
  107939146: receptor-like kinase TMK4 [K00924; EC 2.7.11.1]
  121220873: receptor-like kinase TMK3 [K00924; EC 2.7.11.1]
  107955769: receptor-like kinase TMK4 [K00924; EC 2.7.11.1]
  107953153: receptor-like kinase TMK3 [K00924; EC 2.7.11.1]
  107892436: receptor-like kinase TMK4 [K00924; EC 2.7.11.1]
  107900133: receptor-like kinase TMK3 [K00924; EC 2.7.11.1]
  107913513: receptor protein kinase TMK1 [K00924; EC 2.7.11.1]
  107912882: receptor protein kinase TMK1 [K00924; EC 2.7.11.1]
  107960759: mitogen-activated protein kinase kinase 5-like [K13413; EC 2.7.12.2]
  107906348: mitogen-activated protein kinase kinase 5 [K13413; EC 2.7.12.2]
  107963220: mitogen-activated protein kinase kinase 4-like [K13413; EC 2.7.12.2]
  121230801: mitogen-activated protein kinase kinase 4-like [K13413; EC 2.7.12.2]
  107959059: mitogen-activated protein kinase 3-like [K20536; EC 2.7.11.24]
  107906192: mitogen-activated protein kinase 3-like [K20536; EC 2.7.11.24]
  107950317: mitogen-activated protein kinase 3 [K20536; EC 2.7.11.24]
  121224226: mitogen-activated protein kinase 3-like [K20536; EC 2.7.11.24]
  107910669: mitogen-activated protein kinase homolog D5 [K14512; EC 2.7.11.24]
  107914583: mitogen-activated protein kinase homolog MMK1-like isoform X1 [K14512; EC 2.7.11.24]
  107927498: mitogen-activated protein kinase homolog MMK1 [K14512; EC 2.7.11.24]
  107896762: mitogen-activated protein kinase homolog MMK1 isoform X1 [K14512; EC 2.7.11.24]
  107903096: mitogen-activated protein kinase homolog MMK1-like [K14512; EC 2.7.11.24]
  107927416: mitogen-activated protein kinase homolog NTF4-like [K14512; EC 2.7.11.24]
  107887044: mitogen-activated protein kinase homolog D5 [K14512; EC 2.7.11.24]
  107933665: tryptophan aminotransferase-related protein 2 isoform X1 [K16903; EC 2.6.1.99]
  107890884: tryptophan aminotransferase-related protein 2-like [K16903; EC 2.6.1.99]
  107898658: L-tryptophan--pyruvate aminotransferase 1-like [K16903; EC 2.6.1.99]
  107898660: L-tryptophan--pyruvate aminotransferase 1-like [K16903; EC 2.6.1.99]
  107909692: L-tryptophan--pyruvate aminotransferase 1 [K16903; EC 2.6.1.99]
  107886550: L-tryptophan--pyruvate aminotransferase 1-like [K16903; EC 2.6.1.99]
  107933359: L-tryptophan--pyruvate aminotransferase 1-like [K16903; EC 2.6.1.99]
  107896106: probable protein phosphatase 2C 6 isoform X1 [K14497; EC 3.1.3.16]
  107893310: protein phosphatase 2C 56 [K14497; EC 3.1.3.16]
  107906080: protein phosphatase 2C 16 [K14497; EC 3.1.3.16]
  107914973: probable protein phosphatase 2C 6 [K14497; EC 3.1.3.16]
  107955136: protein phosphatase 2C 37 [K14497; EC 3.1.3.16]
  107959142: probable protein phosphatase 2C 24 [K14497; EC 3.1.3.16]
  107901172: protein phosphatase 2C 56-like [K14497; EC 3.1.3.16]
  107947252: probable protein phosphatase 2C 8 isoform X1 [K14497; EC 3.1.3.16]
  107947272: probable protein phosphatase 2C 75 [K14497; EC 3.1.3.16]
  107958410: protein phosphatase 2C 16 [K14497; EC 3.1.3.16]
  107932876: protein phosphatase 2C 77 isoform X1 [K14497; EC 3.1.3.16]
  107932053: protein phosphatase 2C 77-like isoform X1 [K14497; EC 3.1.3.16]
  107958856: protein phosphatase 2C 53 [K14497; EC 3.1.3.16]
  107949971: probable protein phosphatase 2C 24 [K14497; EC 3.1.3.16]
  107930197: protein phosphatase 2C 51-like isoform X1 [K14497; EC 3.1.3.16]
  107906580: probable protein phosphatase 2C 24 [K14497; EC 3.1.3.16]
  107929509: probable protein phosphatase 2C 8 isoform X1 [K14497; EC 3.1.3.16]
  107907032: protein phosphatase 2C 53 [K14497; EC 3.1.3.16]
  107890767: probable protein phosphatase 2C 8 [K14497; EC 3.1.3.16]
  107937605: protein phosphatase 2C 51-like [K14497; EC 3.1.3.16]
  107962726: protein phosphatase 2C 56-like [K14497; EC 3.1.3.16]
  107931062: probable protein phosphatase 2C 75 [K14497; EC 3.1.3.16]
  107932251: protein phosphatase 2C 77 [K14497; EC 3.1.3.16]
  107952481: protein phosphatase 2C 51-like [K14497; EC 3.1.3.16]
  121219222: protein phosphatase 2C 77-like [K14497; EC 3.1.3.16]
  121222622: protein phosphatase 2C 37-like [K14497; EC 3.1.3.16]
  121225549: protein phosphatase 2C 37-like [K14497; EC 3.1.3.16]
  121229567: protein phosphatase 2C 37-like [K14497; EC 3.1.3.16]
  121202918: protein phosphatase 2C 77-like [K14497; EC 3.1.3.16]
  121207800: protein phosphatase 2C 37-like [K14497; EC 3.1.3.16]
  121215534: probable protein phosphatase 2C 24 [K14497; EC 3.1.3.16]
  107937940: plasma membrane ATPase 4 isoform X2 [K01535; EC 7.1.2.1]
  107913825: ATPase 10, plasma membrane-type [K01535; EC 7.1.2.1]
  107887566: ATPase 11, plasma membrane-type-like [K01535; EC 7.1.2.1]
  107906767: plasma membrane ATPase 4-like isoform X1 [K01535; EC 7.1.2.1]
  107902016: plasma membrane ATPase 4 isoform X1 [K01535; EC 7.1.2.1]
  107961755: LOW QUALITY PROTEIN: plasma membrane ATPase 4 [K01535; EC 7.1.2.1]
  107886121: ATPase 11, plasma membrane-type [K01535; EC 7.1.2.1]
  107915309: plasma membrane ATPase 4-like isoform X1 [K01535; EC 7.1.2.1]
  107920291: plasma membrane ATPase 4 [K01535; EC 7.1.2.1]
  107893480: plasma membrane ATPase 4 [K01535; EC 7.1.2.1]
  107926312: plasma membrane ATPase 4 [K01535; EC 7.1.2.1]
  107888377: plasma membrane ATPase 4 [K01535; EC 7.1.2.1]
  107902755: ATPase 9, plasma membrane-type-like isoform X1 [K01535; EC 7.1.2.1]
  107937981: ATPase 8, plasma membrane-type-like [K01535; EC 7.1.2.1]
  107892346: plasma membrane ATPase 1 isoform X1 [K01535; EC 7.1.2.1]
  107892354: plasma membrane ATPase 1 isoform X2 [K01535; EC 7.1.2.1]
  107897472: ATPase 10, plasma membrane-type [K01535; EC 7.1.2.1]
  107907497: plasma membrane ATPase 4 [K01535; EC 7.1.2.1]
  107946930: ATPase 11, plasma membrane-type-like [K01535; EC 7.1.2.1]
  107958445: ATPase 9, plasma membrane-type-like [K01535; EC 7.1.2.1]
  107907352: plasma membrane ATPase 4 [K01535; EC 7.1.2.1]
  107901684: ATPase 9, plasma membrane-type-like [K01535; EC 7.1.2.1]
  107950097: ATPase 11, plasma membrane-type [K01535; EC 7.1.2.1]
  107912602: histidine kinase 2-like isoform X1 [K14489; EC 2.7.13.3]
  107919969: histidine kinase 4 [K14489; EC 2.7.13.3]
  107954738: histidine kinase 2 isoform X1 [K14489; EC 2.7.13.3]
  107913518: histidine kinase 4 [K14489; EC 2.7.13.3]
  107924440: histidine kinase 2 isoform X3 [K14489; EC 2.7.13.3]
  107952812: histidine kinase 2 isoform X1 [K14489; EC 2.7.13.3]
  107886429: LOW QUALITY PROTEIN: histidine kinase 3 [K14489; EC 2.7.13.3]
  107938547: histidine kinase 3 isoform X2 [K14489; EC 2.7.13.3]
  107946265: histidine kinase 3-like isoform X1 [K14489; EC 2.7.13.3]
  107909856: histidine kinase 3-like [K14489; EC 2.7.13.3]
  107918097: histidine kinase 4 [K14489; EC 2.7.13.3]
  107922254: histidine kinase 3 isoform X1 [K14489; EC 2.7.13.3]
  107934511: histidine kinase 3 [K14489; EC 2.7.13.3]
  121210995: histidine kinase 4-like [K14489; EC 2.7.13.3]
  107902507: uncharacterized protein LOC107902507 isoform X1 [K14490]
  107953024: histidine-containing phosphotransfer protein 1-like [K14490]
  107930275: histidine-containing phosphotransfer protein 5-like [K14490]
  107923174: histidine-containing phosphotransfer protein 5-like [K14490]
  107959375: histidine-containing phosphotransfer protein 1 [K14490]
  107933828: histidine-containing phosphotransfer protein 1 [K14490]
  107888023: histidine-containing phosphotransfer protein 1 [K14490]
  107937688: pseudo histidine-containing phosphotransfer protein 2-like [K14490]
  107937690: pseudo histidine-containing phosphotransfer protein 2-like [K14490]
  107895997: pseudo histidine-containing phosphotransfer protein 2-like isoform X1 [K14490]
  107951401: histidine-containing phosphotransfer protein 4-like [K14490]
  107936880: histidine-containing phosphotransfer protein 5-like isoform X2 [K14490]
  107896056: histidine-containing phosphotransfer protein 4-like [K14490]
  107926351: histidine-containing phosphotransfer protein 1 isoform X2 [K14490]
  107908704: histidine-containing phosphotransfer protein 1-like isoform X1 [K14490]
  107894790: histidine-containing phosphotransfer protein 1 [K14490]
  107937371: pseudo histidine-containing phosphotransfer protein 6 [K14490]
  107928992: histidine-containing phosphotransfer protein 1-like isoform X1 [K14490]
  107890046: pseudo histidine-containing phosphotransfer protein 6-like [K14490]
  107912397: histidine-containing phosphotransfer protein 5-like [K14490]
  107890157: histidine-containing phosphotransfer protein 1-like [K14490]
  107903216: histidine-containing phosphotransfer protein 4-like [K14490]
  107897645: histidine-containing phosphotransfer protein 1 [K14490]
  107915981: histidine-containing phosphotransfer protein 4-like [K14490]
  107961317: histidine-containing phosphotransfer protein 4-like [K14490]
  107890343: histidine-containing phosphotransfer protein 1-like isoform X1 [K14490]
  107903085: histidine-containing phosphotransfer protein 2-like isoform X1 [K14490]
  107941268: histidine-containing phosphotransfer protein 1-like [K14490]
  107906972: histidine-containing phosphotransfer protein 4-like [K14490]
  107900335: histidine-containing phosphotransfer protein 4-like [K14490]
  107900369: pseudo histidine-containing phosphotransfer protein 6-like isoform X1 [K14490]
  107962373: pseudo histidine-containing phosphotransfer protein 2-like isoform X1 [K14490]
  107916116: histidine-containing phosphotransfer protein 1 [K14490]
  121217657: histidine-containing phosphotransfer protein 1-like isoform X1 [K14490]
  121218643: pseudo histidine-containing phosphotransfer protein 6-like [K14490]
  121220841: pseudo histidine-containing phosphotransfer protein 6-like [K14490]
  121222359: histidine-containing phosphotransfer protein 4-like [K14490]
  107906918: two-component response regulator ORR24 [K14491]
  107886500: two-component response regulator ARR11 isoform X1 [K14491]
  107888395: two-component response regulator ARR12 [K14491]
  107893462: two-component response regulator ARR12 isoform X1 [K14491]
  107896631: two-component response regulator ARR2 isoform X1 [K14491]
  107909753: two-component response regulator ARR11-like [K14491]
  107916188: two-component response regulator ARR2 isoform X1 [K14491]
  107958918: two-component response regulator ORR24 [K14491]
  107904842: two-component response regulator ARR17-like [K14492]
  107890909: two-component response regulator ARR6 [K14492]
  107903049: two-component response regulator ARR17-like [K14492]
  107916277: two-component response regulator ARR17-like [K14492]
  107916278: two-component response regulator ARR17-like [K14492]
  107915138: two-component response regulator ARR9-like [K14492]
  107936209: two-component response regulator ARR8-like [K14492]
  107935517: two-component response regulator ORR10-like [K14492]
  107956706: two-component response regulator ORR10-like [K14492]
  107939260: two-component response regulator ARR8-like [K14492]
  107915953: two-component response regulator ARR17 [K14492]
  107933614: two-component response regulator ARR6 [K14492]
  107962529: two-component response regulator ORR9 [K14492]
  107899007: two-component response regulator ARR5 isoform X1 [K14492]
  107905020: two-component response regulator ORR4 isoform X1 [K14492]
  107901424: two-component response regulator ORR9 [K14492]
  107924248: two-component response regulator ORR4-like isoform X1 [K14492]
  121215915: two-component response regulator ARR5-like [K14492]
  121222461: two-component response regulator ARR17-like [K14492]
  121207568: two-component response regulator ARR17-like [K14492]
  121207589: two-component response regulator ORR10-like [K14492]
  121208067: two-component response regulator ARR17-like [K14492]
  107893263: gibberellin receptor GID1C-like [K14493; EC 3.-.-.-]
  107893264: gibberellin receptor GID1C isoform X1 [K14493; EC 3.-.-.-]
  107894563: gibberellin receptor GID1C-like [K14493; EC 3.-.-.-]
  107887986: gibberellin receptor GID1C [K14493; EC 3.-.-.-]
  107943945: gibberellin receptor GID1B [K14493; EC 3.-.-.-]
  107936899: gibberellin receptor GID1B [K14493; EC 3.-.-.-]
  107888297: gibberellin receptor GID1C isoform X1 [K14493; EC 3.-.-.-]
  107888298: gibberellin receptor GID1C isoform X1 [K14493; EC 3.-.-.-]
  107912396: gibberellin receptor GID1B [K14493; EC 3.-.-.-]
  107930165: gibberellin receptor GID1B-like [K14493; EC 3.-.-.-]
  107941282: gibberellin receptor GID1B [K14493; EC 3.-.-.-]
  107924318: gibberellin receptor GID1B-like [K14493; EC 3.-.-.-]
  107899135: gibberellin receptor GID1C-like [K14493; EC 3.-.-.-]
  107930621: F-box protein GID2 [K14495]
  121217887: F-box protein GID2-like [K14495]
  121229026: F-box protein GID2-like [K14495]
  121230292: F-box protein GID2-like [K14495]
  107887343: DELLA protein GAI [K14494]
  107953968: DELLA protein GAI [K14494]
  107901197: DELLA protein GAI-like [K14494]
  107907430: DELLA protein SLR1-like [K14494]
  107902836: DELLA protein SLR1-like [K14494]
  107962646: DELLA protein DWARF8-like [K14494]
  107944529: DELLA protein GAIP-B [K14494]
  107918217: DELLA protein GAIP-B-like [K14494]
  107953017: transcription factor PHYTOCHROME INTERACTING FACTOR-LIKE 15 [K12126]
  107955422: transcription factor PIF3-like isoform X1 [K12126]
  107922999: uncharacterized protein LOC107922999 [K12126]
  107954397: transcription factor PHYTOCHROME INTERACTING FACTOR-LIKE 15 [K12126]
  107912232: uncharacterized protein LOC107912232 [K12126]
  107927211: transcription factor PIF3-like isoform X1 [K12126]
  107888469: transcription factor PIF4-like isoform X1 [K16189]
  107939027: transcription factor PIF4 [K16189]
  107946749: abscisic acid receptor PYR1-like [K14496]
  107911088: abscisic acid receptor PYL11-like [K14496]
  107924666: abscisic acid receptor PYL8 [K14496]
  107902420: abscisic acid receptor PYL4-like [K14496]
  107953883: abscisic acid receptor PYL2-like [K14496]
  107947093: abscisic acid receptor PYL8 [K14496]
  107947117: abscisic acid receptor PYL8 [K14496]
  107890941: abscisic acid receptor PYL4 [K14496]
  107961042: abscisic acid receptor PYL4-like [K14496]
  107900942: abscisic acid receptor PYL9 [K14496]
  107937632: abscisic acid receptor PYL8 [K14496]
  107924725: abscisic acid receptor PYL9 [K14496]
  107946830: abscisic acid receptor PYR1-like [K14496]
  107962125: abscisic acid receptor PYL4-like [K14496]
  107958082: abscisic acid receptor PYL4-like [K14496]
  107947258: abscisic acid receptor PYL8 [K14496]
  107924990: abscisic acid receptor PYL11-like [K14496]
  107903272: abscisic acid receptor PYL2-like [K14496]
  107904467: abscisic acid receptor PYL8 [K14496]
  107909797: abscisic acid receptor PYL9 [K14496]
  107930169: abscisic acid receptor PYL8 [K14496]
  107933520: abscisic acid receptor PYL9-like [K14496]
  107937038: abscisic acid receptor PYL4-like [K14496]
  107900548: abscisic acid receptor PYL4-like [K14496]
  107904257: abscisic acid receptor PYL8 [K14496]
  107931756: abscisic acid receptor PYL4 [K14496]
  107932889: abscisic acid receptor PYL2-like [K14496]
  107929906: abscisic acid receptor PYL2-like [K14496]
  107961366: abscisic acid receptor PYL2-like [K14496]
  107938971: abscisic acid receptor PYL4-like [K14496]
  107912184: abscisic acid receptor PYR1-like [K14496]
  107939394: abscisic acid receptor PYL4-like [K14496]
  107890765: abscisic acid receptor PYL8 [K14496]
  107903191: abscisic acid receptor PYL12-like [K14496]
  107929605: abscisic acid receptor PYL8 [K14496]
  107924284: abscisic acid receptor PYR1-like [K14496]
  121204798: abscisic acid receptor PYL2-like [K14496]
  107913412: serine/threonine-protein kinase SAPK2 isoform X1 [K14498; EC 2.7.11.1]
  107897146: serine/threonine-protein kinase SRK2I [K14498; EC 2.7.11.1]
  107953423: serine/threonine-protein kinase SRK2B [K14498; EC 2.7.11.1]
  107928889: serine/threonine-protein kinase SRK2E isoform X1 [K14498; EC 2.7.11.1]
  107905094: serine/threonine-protein kinase SAPK1-like isoform X1 [K14498; EC 2.7.11.1]
  107911627: serine/threonine-protein kinase SAPK2 isoform X2 [K14498; EC 2.7.11.1]
  107911989: serine/threonine-protein kinase SRK2I [K14498; EC 2.7.11.1]
  107913139: serine/threonine-protein kinase SRK2I-like [K14498; EC 2.7.11.1]
  107899890: serine/threonine-protein kinase SAPK2-like [K14498; EC 2.7.11.1]
  107943303: serine/threonine-protein kinase SRK2E-like isoform X1 [K14498; EC 2.7.11.1]
  107886411: serine/threonine-protein kinase SAPK3 [K14498; EC 2.7.11.1]
  107931671: serine/threonine-protein kinase SRK2B [K14498; EC 2.7.11.1]
  107933183: serine/threonine-protein kinase SRK2I-like [K14498; EC 2.7.11.1]
  107957776: serine/threonine-protein kinase SAPK2-like isoform X1 [K14498; EC 2.7.11.1]
  107914481: serine/threonine-protein kinase SRK2A [K14498; EC 2.7.11.1]
  107952008: serine/threonine-protein kinase SAPK2 isoform X1 [K14498; EC 2.7.11.1]
  107894240: serine/threonine-protein kinase SRK2A [K14498; EC 2.7.11.1]
  107896865: serine/threonine-protein kinase SRK2A-like [K14498; EC 2.7.11.1]
  107919891: serine/threonine-protein kinase SAPK3 [K14498; EC 2.7.11.1]
  107910239: serine/threonine-protein kinase SAPK2-like isoform X1 [K14498; EC 2.7.11.1]
  107927985: serine/threonine-protein kinase SRK2E isoform X1 [K14498; EC 2.7.11.1]
  107945305: serine/threonine-protein kinase SRK2I [K14498; EC 2.7.11.1]
  107906006: serine/threonine-protein kinase SRK2G-like isoform X1 [K14498; EC 2.7.11.1]
  121223648: serine/threonine-protein kinase SRK2I-like isoform X1 [K14498; EC 2.7.11.1]
  121225615: serine/threonine-protein kinase SRK2A-like [K14498; EC 2.7.11.1]
  121203086: serine/threonine-protein kinase SAPK1-like isoform X1 [K14498; EC 2.7.11.1]
  121214847: serine/threonine-protein kinase SRK2E isoform X1 [K14498; EC 2.7.11.1]
  107917054: ABSCISIC ACID-INSENSITIVE 5-like protein 3 [K14432]
  107936059: ABSCISIC ACID-INSENSITIVE 5-like protein 2 [K14432]
  107935027: ABSCISIC ACID-INSENSITIVE 5-like protein 7 [K14432]
  107930733: ABSCISIC ACID-INSENSITIVE 5-like protein 2 [K14432]
  107952130: ABSCISIC ACID-INSENSITIVE 5-like protein 5 [K14432]
  107928148: protein ABSCISIC ACID-INSENSITIVE 5-like [K14432]
  107910746: ABSCISIC ACID-INSENSITIVE 5-like protein 5 [K14432]
  107908605: ABSCISIC ACID-INSENSITIVE 5-like protein 5 isoform X1 [K14432]
  107962465: ABSCISIC ACID-INSENSITIVE 5-like protein 3 [K14432]
  107910461: G-box-binding factor 4 isoform X1 [K14432]
  107895419: protein ABSCISIC ACID-INSENSITIVE 5-like isoform X1 [K14432]
  107907684: protein ABSCISIC ACID-INSENSITIVE 5-like [K14432]
  107908901: ABSCISIC ACID-INSENSITIVE 5-like protein 7 isoform X1 [K14432]
  107951616: G-box-binding factor 4-like isoform X1 [K14432]
  107958128: ABSCISIC ACID-INSENSITIVE 5-like protein 5 [K14432]
  107922290: ABSCISIC ACID-INSENSITIVE 5-like protein 7 [K14432]
  107937863: ABSCISIC ACID-INSENSITIVE 5-like protein 1 [K14432]
  107941272: ABSCISIC ACID-INSENSITIVE 5-like protein 1 [K14432]
  107957550: bZIP transcription factor 23-like [K14432]
  107889167: ABSCISIC ACID-INSENSITIVE 5-like protein 1 [K14432]
  107904392: ABSCISIC ACID-INSENSITIVE 5-like protein 2 [K14432]
  107905577: ABSCISIC ACID-INSENSITIVE 5-like protein 5 [K14432]
  107925466: ABSCISIC ACID-INSENSITIVE 5-like protein 4 [K14432]
  107897053: bZIP transcription factor 23 [K14432]
  121217934: ABSCISIC ACID-INSENSITIVE 5-like protein 2 [K14432]
  121222473: G-box-binding factor 4-like [K14432]
  121225653: ABSCISIC ACID-INSENSITIVE 5-like protein 7 [K14432]
  107894693: ABSCISIC ACID-INSENSITIVE 5-like protein 7 [K14432]
  107904395: ABSCISIC ACID-INSENSITIVE 5-like protein 2 [K14432]
  107937994: ABSCISIC ACID-INSENSITIVE 5-like protein 7 [K14432]
  107953395: ABSCISIC ACID-INSENSITIVE 5-like protein 7 [K14432]
  107908237: protein FD-like [K14432]
  107958362: protein FD [K14432]
  107912840: protein FD-like [K14432]
  107905533: protein FD-like [K14432]
  107943501: protein FD-like [K14432]
  107917160: bZIP transcription factor 27-like [K14432]
  107921457: bZIP transcription factor 27-like [K14432]
  121217776: protein FD-like [K14432]
  107889254: protein EIN4 [K14509; EC 2.7.13.-]
  107946055: ethylene response sensor 1 [K14509; EC 2.7.13.-]
  107936175: ethylene receptor [K14509; EC 2.7.13.-]
  107928557: ethylene receptor 2 [K14509; EC 2.7.13.-]
  107932670: LOW QUALITY PROTEIN: ethylene receptor [K14509; EC 2.7.13.-]
  107912356: ethylene response sensor 1 [K14509; EC 2.7.13.-]
  107903992: ethylene receptor isoform X1 [K14509; EC 2.7.13.-]
  107925650: ethylene response sensor 1 [K14509; EC 2.7.13.-]
  107926811: protein EIN4 [K14509; EC 2.7.13.-]
  107923931: ethylene response sensor 1 [K14509; EC 2.7.13.-]
  107929124: ethylene receptor 2 [K14509; EC 2.7.13.-]
  107927738: protein EIN4 [K14509; EC 2.7.13.-]
  107948437: ethylene receptor isoform X1 [K14509; EC 2.7.13.-]
  121214464: ethylene receptor 2-like [K14509; EC 2.7.13.-]
